Histidine metabolism in Chondromyces apiculatus DSM 436
Subsystem of EMBL GEMs Chondromyces apiculatus DSM 436, a genome-scale metabolic model of Chondromyces apiculatus DSM 436. It holds 7 reactions and 9 genes.
The model file names no subsystems; reactions are grouped by the subsystem or pathway that their identifiers have in BiGG, VMH, KEGG or MetaCyc, so a group may be only a fragment of its pathway.

1. Allantoate amidinohydrolase  reversible (ALLTAHr), EC 3.5.3.4
   Allantoate + H2O <-> (-)-Ureidoglycolate + Urea  (cytosol)
   Genes: WP_044241335.1

2. Histidase r (HISDr), EC 4.3.1.3
   L-Histidine -> Ammonium + Urocanate  (cytosol)
   Genes: WP_044240503.1 or WP_044244728.1

3. Urocanase (URCN), EC 4.2.1.49
   H2O + Urocanate -> 4-Imidazolone-5-propanoate  (cytosol)
   Genes: WP_044240426.1

4. Imidazolonepropionase (IZPN), EC 3.5.2.7
   H2O + 4-Imidazolone-5-propanoate -> H+ + N-Formimidoyl-L-glutamate  (cytosol)
   Genes: WP_052375905.1

5. FORGLUIH, EC 3.5.3.13
   2 H+ + H2O + N-Formimidoyl-L-glutamate -> Ammonia + N-Formyl-L-glutamate  (cytosol)
   Genes: WP_044250645.1

6. N-Formyl-L-glutamate amidohydrolase (NFORGLUAH), EC 3.5.1.68
   H2O + N-Formyl-L-glutamate -> Formate + L-Glutamate + 2 H+  (cytosol)
   Genes: WP_044242522.1

7. Phosphoribosylpyrophosphate synthetase (PRPPS), EC 2.7.6.1
   ATP + Alpha-D-Ribose 5-phosphate <-> AMP + H+ + 5-Phospho-alpha-D-ribose 1-diphosphate  (cytosol)
   Genes: WP_044244571.1 or WP_044251944.1

Genes: WP_044241335.1, WP_044250645.1, WP_044240503.1, WP_044244728.1, WP_052375905.1, WP_044242522.1, WP_044244571.1, WP_044251944.1, WP_044240426.1